# Klebsiella pneumoniae B16KP0141

Carbohydrate-active enzymes of this genome, by CAZy family (locus or protein name [GenBank protein]).
Taxonomy ID: 573
Lineage: cellular organisms; Bacteria; Pseudomonadati; Pseudomonadota; Gammaproteobacteria; Enterobacterales; Enterobacteriaceae; Klebsiella; complex; Klebsiella pneumoniae
Glycoside Hydrolases (GH) in 75 proteins; GlycosylTransferases (GT) in 50 proteins; Polysaccharide Lyases (PL) in 1 proteins; Carbohydrate Esterases (CE) in 5 proteins; Carbohydrate-Binding Modules (CBM) in 14 proteins

GH1 (8): HJW81_12250 [QJM10091.1]; HJW81_06075 [QJM08984.1]; HJW81_08465 (AscB) [QJM09423.1]; HJW81_04695 [QJM08724.1]; HJW81_18235 [QJM11185.1]; HJW81_07165 [QJM09186.1]; HJW81_05135 [QJM08800.1]; HJW81_05990 [QJM08967.1]
GH2 (1): HJW81_14125 [QJM10436.1]
GH3 (2): HJW81_08505 (BglX) [QJM09430.1]; HJW81_16960 (NagZ) [QJM10951.1]
GH4 (7): HJW81_13670 [QJM10351.1]; HJW81_00480 [QJM07938.1]; HJW81_24215 [QJM12266.1]; HJW81_15775 [QJM10732.1]; HJW81_16265 [QJM10819.1]; HJW81_00105 [QJM07871.1]; HJW81_24945 [QJM12398.1]
GH5+CBM35 (1): HJW81_05985 [QJM08966.1]
GH8 (2): HJW81_01150 [QJM08063.1]; HJW81_01190 (BcsZ) [QJM08070.1]
GH13 (4): HJW81_00905 [QJM08017.1]; HJW81_12905 [QJM10213.1]; HJW81_09735 (AmyA) [QJM09649.1]; HJW81_24205 (TreC) [QJM12264.1]
GH18 (1): HJW81_16480 [QJM10862.1]
GH23 (9): HJW81_23190 (SltY) [QJM12092.1]; HJW81_15345 [QJM10660.1]; HJW81_06875 (MltF) [QJM09128.1]; HJW81_10355 (EmtA) [QJM09761.1]; HJW81_20295 [QJM11557.1]; HJW81_02025 [QJM08230.1]; HJW81_04350 (MltC) [QJM08658.1]; HJW81_09300 [QJM09578.1]; HJW81_25260 [QJM12458.1]
GH23+CBM50+CBM50 (1): HJW81_21990 (MltD) [QJM11874.1]
GH24 (2): HJW81_15545 [QJM10691.1]; HJW81_20405 [QJM11578.1]
GH31 (2): HJW81_18210 [QJM11180.1]; HJW81_00470 (YicI) [QJM07936.1]
GH32 (2): HJW81_05075 [QJM12800.1]; HJW81_20030 [QJM11509.1]
GH33 (1): HJW81_14000 [QJM10414.1]
GH36 (1): HJW81_26460 [QJM12668.1]
GH37 (2): HJW81_01255 (TreF) [QJM08081.1]; HJW81_10365 [QJM09763.1]
GH39 (1): HJW81_08815 [QJM09490.1]
GH42 (2): HJW81_20875 [QJM11662.1]; HJW81_24405 [QJM12304.1]
GH43 (1): HJW81_22580 [QJM11974.1]
GH43+CBM91 (2): HJW81_03920 [QJM08582.1]; HJW81_23900 [QJM12214.1]
GH53 (1): HJW81_20880 [QJM11663.1]
GH77 (1): HJW81_01675 (MalQ) [QJM08162.1]
GH78 (2): HJW81_12640 [QJM10165.1]; HJW81_12980 [QJM10226.1]
GH102 (1): HJW81_05485 (MltA) [QJM08868.1]
GH103 (1): HJW81_06165 (MltB) [QJM09002.1]
GH105 (1): HJW81_09900 [QJM09676.1]
GH186 (2): HJW81_17175 (MdoG) [QJM10989.1]; HJW81_12340 [QJM10109.1]
GHnc (8): HJW81_30225 [QJM13616.1]; HJW81_15830 [QJM10742.1]; HJW81_00910 [QJM08018.1]; HJW81_29070 [QJM13400.1]; HJW81_28440 [QJM13266.1]; HJW81_04100 [QJM08614.1]; HJW81_27610 [QJM13137.1]; HJW81_17005 (YceG) [QJM10959.1]
GT2 (12): HJW81_17170 (MdoH) [QJM10988.1]; HJW81_24885 (PgaC) [QJM12386.1]; HJW81_08820 [QJM09491.1]; HJW81_08900 [QJM09507.1]; HJW81_00775 [QJM07994.1]; HJW81_00700 [QJM07979.1]; HJW81_08890 [QJM09505.1]; HJW81_01130 (BcsA) [QJM08059.1]; HJW81_08880 [QJM09503.1]; HJW81_01180 (BcsA) [QJM12761.1]; HJW81_01370 (ArnC) [QJM08104.1]; HJW81_00710 [QJM07981.1]
GT4 (5): HJW81_08805 [QJM09488.1]; HJW81_00720 [QJM07983.1]; HJW81_00715 [QJM07982.1]; HJW81_08830 [QJM09493.1]; HJW81_08885 [QJM09504.1]
GT4+GT2 (1): HJW81_23920 [QJM12217.1]
GT5 (2): HJW81_01625 (GlgA) [QJM08152.1]; HJW81_27225 (GlgA) [QJM13078.1]
GT9 (5): HJW81_00750 (RfaC) [QJM07989.1]; HJW81_00755 (RfaF) [QJM07990.1]; HJW81_16590 [QJM12929.1]; HJW81_00725 (RfaQ) [QJM07984.1]; HJW81_00735 [QJM07986.1]
GT19 (1): HJW81_22145 (LpxB) [QJM11897.1]
GT20 (1): HJW81_09885 (OtsA) [QJM09673.1]
GT26 (1): HJW81_25995 (RffM) [QJM12583.1]
GT28 (1): HJW81_22680 (MurG) [QJM11994.1]
GT30 (1): HJW81_00705 (WaaA) [QJM07980.1]
GT35 (3): HJW81_01630 (GlgP) [QJM08153.1]; HJW81_27220 (GlgP) [QJM13077.1]; HJW81_01670 (MalP) [QJM08161.1]
GT51 (4): HJW81_22300 (MrcB) [QJM11927.1]; HJW81_01770 (MrcA) [QJM08181.1]; HJW81_02880 (MtgA) [QJM08391.1]; HJW81_07040 (PbpC) [QJM09161.1]
GT56 (1): HJW81_26005 [QJM12585.1]
GT73 (1): HJW81_00745 [QJM07988.1]
GT83 (1): HJW81_01385 (ArnT) [QJM08107.1]
GT111+GT8 (1): HJW81_08870 [QJM09501.1]
GT119 (2): HJW81_22685 (FtsW) [QJM11995.1]; HJW81_19160 (MrdB) [QJM11342.1]
GT120 (1): HJW81_26000 (WzyE) [QJM12584.1]
GT121 (1): HJW81_00740 [QJM07987.1]
GT123 (1): HJW81_08785 [QJM09484.1]
GTnc (2): HJW81_08790 [QJM09485.1]; HJW81_08835 [QJM09494.1]
PL22 (1): HJW81_05040 [QJM08783.1]
CE4 (1): HJW81_13200 (PuuE) [QJM10266.1]
CE4+GH153 (1): HJW81_24880 (PgaB) [QJM12385.1]
CE8 (1): HJW81_18545 [QJM11246.1]
CE9 (1): HJW81_19005 (NagA) [QJM11320.1]
CE11 (1): HJW81_22650 (LpxC) [QJM11988.1]
CBM34+GH13 (1): HJW81_21335 (MalZ) [QJM11753.1]
CBM41+CBM48+GH13 (1): HJW81_22320 (PulA) [QJM11930.1]
CBM48+GH13 (3): HJW81_01615 (GlgX) [QJM08150.1]; HJW81_27235 (GlgB) [QJM13080.1]; HJW81_01610 (GlgB) [QJM08149.1]
CBM50 (4): HJW81_04770 [QJM08738.1]; HJW81_05810 (NlpD) [QJM08931.1]; HJW81_09990 (MepM) [QJM09694.1]; HJW81_13445 (LysM) [QJM10312.1]